Pathway: Autophagy - other - Drosophila persimilis
KEGG pathway dpe04136
Organism: Drosophila persimilis (Eukaryotes > Animals > Insects > Diptera)
The steps and any description are KEGG's general ones. This genome's genes are matched to them by orthology.
Class: Cellular Processes > Transport and catabolism

Interactions and regulation (reference wiring, genes placed by orthology)
* Key: -> activation, -| inhibition, => induced expression, =| repressed expression, --- binding, -+- dissociation, ..> indirect effect, -/- lost interaction, ... state change.
* raptor --- Tor
* Tor --- Lst8
* the complex of raptor + Tor + Lst8 -| the complex of Atg1 + 6587196 [ATG13] + Atg101 (phosphorylation)
* the complex of raptor + Tor + Lst8 -> Tap42
* Tap42 -> mts
* mts -| the complex of Atg1 + 6587196 [ATG13] + Atg101 (dephosphorylation)
* Atg1 -> 6587196 [ATG13]
* 6587196 [ATG13] --- Atg101
* Pi3K59F -> 1-Phosphatidyl-D-myo-inositol (phosphorylation)
* Atg10 -> Atg12
* Atg5 --- Atg12
* Atg16 --- the complex of Atg12 + Atg5
* the complex of Atg16 + Atg12 + Atg5 -> Atg8a/6594526 [GABARAP] (indirect effect)
* the complex of Atg16 + Atg12 + Atg5 -> Atg3
* Atg3 -> Atg8a/6594526 [GABARAP]
* Atg4a/Atg4b -> Atg8a/6594526 [GABARAP]
* Atg4a/Atg4b -| the complex of Atg8a/6594526 [GABARAP] + Phosphatidylethanolamine
* Atg7 -> Atg12; Atg8a/6594526 [GABARAP]

Genes
* raptor (113566507): regulatory-associated protein of mTOR [K07204]
* Tor (6602261): serine/threonine-protein kinase Tor isoform X2 [K07203; EC 2.7.11.1]
* Lst8 (6598311): protein LST8 homolog [K08266]
* Atg1 (6598954): serine/threonine-protein kinase unc-51 [K08269; EC 2.7.11.1]
* 6587196: autophagy-related protein 13 homolog [K08331]
* Atg101 (113566271): autophagy-related protein 101 [K19730]
* Tap42 (6593588): immunoglobulin-binding protein 1 [K17606]
* mts (6589526): serine/threonine-protein phosphatase PP2A [K04382; EC 3.1.3.16]
* Atg9 (6590704): autophagy-related protein 9A [K17907]
* 6602721: autophagy-related protein 2 homolog A [K17906]
* Atg18a (6599484): WD repeat domain phosphoinositide-interacting protein 2 isoform X4 [K17908]
* 6596343: WD repeat domain phosphoinositide-interacting protein 2 [K17908]
* Atg6 (6587727): beclin-1-like protein [K08334]
* Pi3K59F (6592426): phosphatidylinositol 3-kinase catalytic subunit type 3 [K00914; EC 2.7.1.137]
* Vps15 (6595287): phosphoinositide 3-kinase regulatory subunit 4 [K08333; EC 2.7.11.1]
* Atg12 (6596125): autophagy protein 12-like [K08336]
* Atg5 (6597646): autophagy protein 5 [K08339]
* Atg16 (6588080): autophagy-related protein 16-1 isoform X2 [K17890]
* Atg7 (6592901): ubiquitin-like modifier-activating enzyme ATG7 [K08337]
* Atg10 (6591026): ubiquitin-like-conjugating enzyme ATG10 [K17888]
* Atg3 (6595793): ubiquitin-like-conjugating enzyme ATG3 [K08343]
* 6594526: gamma-aminobutyric acid receptor-associated protein [K08341]
* Atg8a (6600079): gamma-aminobutyric acid receptor-associated protein [K08341]
* Atg4a (6595480): cysteine protease ATG4B [K08342; EC 3.4.22.-]
* Atg4b (6594816): cysteine protease ATG4C isoform X1 [K08342; EC 3.4.22.-]
